Organism: Allosphingosinicella indica. Proteins placed by automatic annotation (unreviewed entries).

Sub-pathway: iminoaspartate from L-aspartate (oxidase route)
Step 1 of 1: L-aspartate oxidase (EC 1.4.3.16). Genes: SAMN06295910_1187 (A0A1X7G723)
  L-aspartate + O2 = iminosuccinate + H2O2 [RHEA:25876]

Sub-pathway: quinolinate from L-kynurenine
Step 2 of 3: kynureninase (EC 3.7.1.3). Genes: kynU (SAMN06295910_0620, A0A1X7FZT6)
  3-hydroxy-L-kynurenine + H2O = 3-hydroxyanthranilate + L-alanine + H(+) [RHEA:25143]
  L-kynurenine + H2O = anthranilate + L-alanine + H(+) [RHEA:16813]

Sub-pathway: quinolinate from iminoaspartate
Step 1 of 1: quinolinate synthase (EC 2.5.1.72). Genes: nadA (SAMN06295910_2607, A0A1X7H0B2)
  iminosuccinate + dihydroxyacetone phosphate = quinolinate + phosphate + 2 H2O + H(+) [RHEA:25888]

Sub-pathway: nicotinate D-ribonucleotide from quinolinate
Step 1 of 1: nicotinate-nucleotide diphosphorylase (carboxylating) (EC 2.4.2.19). Genes: SAMN06295910_2605 (A0A1X7H0U5)
  nicotinate beta-D-ribonucleotide + CO2 + diphosphate = quinolinate + 5-phospho-alpha-D-ribose 1-diphosphate + 2 H(+) [RHEA:12733]

Sub-pathway: deamido-NAD(+) from nicotinate D-ribonucleotide
Step 1 of 1: nicotinate-nucleotide adenylyltransferase (EC 2.7.7.18). Genes: nadD (SAMN06295910_2209, A0A1X7GSL4)
  nicotinate beta-D-ribonucleotide + ATP + H(+) = deamido-NAD(+) + diphosphate [RHEA:22860]

Sub-pathway: NAD(+) from deamido-NAD(+) (L-Gln route)
Step 1 of 1: NAD(+) synthase (glutamine-hydrolyzing) (EC 6.3.5.1). Genes: nadE (SAMN06295910_1308, A0A1X7G7P3)
  deamido-NAD(+) + L-glutamine + ATP + H2O = L-glutamate + AMP + diphosphate + NAD(+) + H(+) [RHEA:24384]

Pathway: NAD(+) biosynthesis (cofactor biosynthesis) in Allosphingosinicella indica.
